DUMP biosynthesis in Pelagerythrobacter aerophilus

Class: Pyrimidine metabolism. Proteins placed by automatic annotation (unreviewed entries).

Sub-pathway: dUMP from dCTP (dUTP route)
Step 1 of 2: dCTP deaminase (EC 3.5.4.13). Genes: dcd (D2V04_16105, A0A418NE19)
  dCTP + H2O + H(+) = dUTP + NH4(+) [RHEA:22680]
Step 2 of 2: dUTP diphosphatase (EC 3.6.1.23). Genes: dut (D2V04_15680, A0A418NDA8)
  dUTP + H2O = dUMP + diphosphate + H(+) [RHEA:10248]
